Cysteine biosynthesis in Azorhizobium caulinodans ORS 571

Genome GCF_000010525.1 (Alphaproteobacteria); 7 of 8 orthologous groups present.

- CysN, Sulfate adenylyltransferase large subunit (COG2895; EC 2.7.7.4): AZC_RS04760 (WP_012169459.1, 647 aa)
  sulfate + ATP + H(+) = adenosine 5'-phosphosulfate + diphosphate
- CysC, Adenylylsulfate kinase (COG0529; EC 2.7.1.25): AZC_RS04760 (WP_012169459.1, 647 aa)
  adenosine 5'-phosphosulfate + ATP = 3'-phosphoadenylyl sulfate + ADP + H(+)
- CysH, Phosphoadenylyl sulfate (PAPS) reductase (COG0175; EC 1.8.4.8): AZC_RS04735 (WP_244421838.1, 233 aa), AZC_RS04755 (WP_012169458.1, 264 aa)
  [thioredoxin]-disulfide + sulfite + adenosine 3',5'-bisphosphate + 2 H(+) = [thioredoxin]-dithiol + 3'-phosphoadenylyl sulfate
- CysJ, Sulfite reductase alpha subunit (flavoprotein) (COG0369; EC 1.8.1.2): AZC_RS03480 (WP_012169211.1, 537 aa), AZC_RS09475 (WP_043879145.1, 898 aa), AZC_RS17625 (WP_052285982.1, 448 aa), AZC_RS18105 (WP_012172043.1, 1158 aa)
  hydrogen sulfide + 3 NADP(+) + 3 H2O = sulfite + 3 NADPH + 4 H(+)
- CysI, Sulfite reductase beta subunit (hemoprotein) (COG0155; EC 1.8.1.2): AZC_RS03485 (WP_012169212.1, 589 aa), AZC_RS04745 (WP_012169456.1, 550 aa), AZC_RS20200 (WP_081434059.1, 447 aa)
  hydrogen sulfide + 3 NADP(+) + 3 H2O = sulfite + 3 NADPH + 4 H(+)
- CysE, Serine acetyltransferase (COG1045; EC 2.3.1.30): AZC_RS17435 (WP_148209872.1, 272 aa), AZC_RS17795 (WP_043879543.1, 284 aa)
  L-serine + acetyl-CoA = O-acetyl-L-serine + CoA
- CysK, Cysteine synthase (COG0031; EC 2.5.1.47): AZC_RS00140 (WP_052285808.1, 378 aa), AZC_RS03625 (WP_012169240.1, 327 aa), AZC_RS14610 (WP_012171349.1, 343 aa)
  O-acetyl-L-serine + hydrogen sulfide = L-cysteine + acetate
Not found in this genome: MET3 (COG2046)
